L-glutamate biosynthesis via GLT pathway in Synchytrium endobioticum

Class: Amino-acid biosynthesis. Proteins placed by automatic annotation (unreviewed entries).

Sub-pathway: L-glutamate from 2-oxoglutarate and L-glutamine (NADP(+) route)
Step 1 of 1: glutamate synthase (NADPH) (EC 1.4.1.13); glutamate synthase (NADH) (EC 1.4.1.14). Genes: GLT1 (SeMB42_g03142, A0A507D4W3)
  2 L-glutamate + NADP(+) = L-glutamine + 2-oxoglutarate + NADPH + H(+) [RHEA:15501]
  2 L-glutamate + NAD(+) = L-glutamine + 2-oxoglutarate + NADH + H(+) [RHEA:13753]
